Pathway: Valine, leucine and isoleucine biosynthesis - Burkholderia glumae BGR1
KEGG pathway bgl00290
Organism: Burkholderia glumae BGR1 (Prokaryotes > Bacteria > Betaproteobacteria > Burkholderia)
Genes are placed on KEGG's reference pathway by orthology. The organism may not use every step.
Class: Metabolism > Amino acid metabolism

## Valine/isoleucine biosynthesis, pyruvate => valine / 2-oxobutanoate => isoleucine (module M00019, complete in this genome)
Step 1: Pyruvate => (S)-2-Acetolactate. (S)-2-Acetolactate + CO2 <=> 2 Pyruvate (R00226, EC 2.2.1.6). Catalysed by acetolactate synthase I/II/III large subunit: bglu_1g00980, bglu_1g26080, bglu_2g00690, bglu_2g17020; acetolactate synthase I/III small subunit: bglu_1g26070.
Step 2: (S)-2-Acetolactate <=> 3-Hydroxy-3-methyl-2-oxobutanoic acid (R05071, EC 1.1.1.86). Catalysed by ketol-acid reductoisomerase: bglu_1g26060.
Step 3: 3-Hydroxy-3-methyl-2-oxobutanoic acid <=> (R)-2,3-Dihydroxy-3-methylbutanoate. (R)-2,3-Dihydroxy-3-methylbutanoate + NADP+ <=> 3-Hydroxy-3-methyl-2-oxobutanoic acid + NADPH + H+ (R04440, EC 1.1.1.86). Catalysed by ketol-acid reductoisomerase: bglu_1g26060.
Alternative to steps 2-3: (S)-2-Acetolactate => (R)-2,3-Dihydroxy-3-methylbutanoate. (R)-2,3-Dihydroxy-3-methylbutanoate + NADP+ <=> (S)-2-Acetolactate + NADPH + H+ (R04439, EC 1.1.1.86). Catalysed by ketol-acid reductoisomerase: bglu_1g26060.
Step 4: (R)-2,3-Dihydroxy-3-methylbutanoate => 3-Methyl-2-oxobutanoic acid. (R)-2,3-Dihydroxy-3-methylbutanoate <=> 3-Methyl-2-oxobutanoic acid + H2O (R04441, EC 4.2.1.9). Catalysed by dihydroxy-acid dehydratase: bglu_1g13630, bglu_2g19750.
Step 5: 3-Methyl-2-oxobutanoic acid => L-Valine. L-Valine + 2-Oxoglutarate <=> 3-Methyl-2-oxobutanoic acid + L-Glutamate (R01214, EC 2.6.1.42). Catalysed by branched-chain amino acid aminotransferase: bglu_1g21390, bglu_2g02740, bglu_2g03260, bglu_2g05740.
Step 6: New starting compound: 2-Oxobutanoate => (S)-2-Aceto-2-hydroxybutanoate. Pyruvate + 2-Oxobutanoate <=> (S)-2-Aceto-2-hydroxybutanoate + CO2 (R08648, EC 2.2.1.6). Catalysed by acetolactate synthase I/II/III large subunit: bglu_1g00980, bglu_1g26080, bglu_2g00690, bglu_2g17020; acetolactate synthase I/III small subunit: bglu_1g26070.
Step 7: (S)-2-Aceto-2-hydroxybutanoate <=> (R)-3-Hydroxy-3-methyl-2-oxopentanoate (R05069, EC 1.1.1.86). Catalysed by ketol-acid reductoisomerase: bglu_1g26060.
Step 8: (R)-3-Hydroxy-3-methyl-2-oxopentanoate <=> (R)-2,3-Dihydroxy-3-methylpentanoate. (R)-2,3-Dihydroxy-3-methylpentanoate + NADP+ <=> (R)-3-Hydroxy-3-methyl-2-oxopentanoate + NADPH + H+ (R05068, EC 1.1.1.86). Catalysed by ketol-acid reductoisomerase: bglu_1g26060.
Step 9: (R)-2,3-Dihydroxy-3-methylpentanoate => (S)-3-Methyl-2-oxopentanoic acid. (R)-2,3-Dihydroxy-3-methylpentanoate <=> (S)-3-Methyl-2-oxopentanoic acid + H2O (R05070, EC 4.2.1.9). Catalysed by dihydroxy-acid dehydratase: bglu_1g13630, bglu_2g19750.
Step 10: (S)-3-Methyl-2-oxopentanoic acid => L-Isoleucine. L-Isoleucine + 2-Oxoglutarate <=> (S)-3-Methyl-2-oxopentanoic acid + L-Glutamate (R02199, EC 2.6.1.42). Catalysed by branched-chain amino acid aminotransferase: bglu_1g21390, bglu_2g02740, bglu_2g03260, bglu_2g05740.

## Leucine biosynthesis, 2-oxoisovalerate => 2-oxoisocaproate (module M00432, complete in this genome)
Step 1: 3-Methyl-2-oxobutanoic acid + Acetyl-CoA => alpha-Isopropylmalate. alpha-Isopropylmalate + CoA <=> Acetyl-CoA + 3-Methyl-2-oxobutanoic acid + H2O (R01213, EC 2.3.3.13). Catalysed by 2-isopropylmalate synthase: bglu_1g26030, bglu_1g31420, bglu_2g10170.
Step 2: alpha-Isopropylmalate <=> (2R,3S)-3-Isopropylmalate. alpha-Isopropylmalate <=> 2-Isopropylmaleate + H2O (R03968, EC 4.2.1.33). Catalysed by 3-isopropylmalate/(R)-2-methylmalate dehydratase large subunit: bglu_2g08330; 3-isopropylmalate/(R)-2-methylmalate dehydratase small subunit: bglu_2g08350. Then: (2R,3S)-3-Isopropylmalate <=> 2-Isopropylmaleate + H2O (R04001, EC 4.2.1.33). Catalysed by 3-isopropylmalate/(R)-2-methylmalate dehydratase large subunit: bglu_2g08330; 3-isopropylmalate/(R)-2-methylmalate dehydratase small subunit: bglu_2g08350.
Step 3: (2R,3S)-3-Isopropylmalate => 4-Methyl-2-oxopentanoate. (2R,3S)-3-Isopropylmalate + NAD+ <=> (2S)-2-Isopropyl-3-oxosuccinate + NADH + H+ (R04426, EC 1.1.1.85). Catalysed by 3-isopropylmalate dehydrogenase: bglu_2g08360. Then: 4-Methyl-2-oxopentanoate + CO2 <=> (2S)-2-Isopropyl-3-oxosuccinate (R01652). Non-enzymatic.

## Isoleucine biosynthesis, pyruvate => 2-oxobutanoate (module M00535, partly present)
Step 1: Pyruvate => (R)-2-Methylmalate. Reaction R07399. No gene is listed for this step.
Step 2: (R)-2-Methylmalate => 2-Methylmaleate. (R)-2-Methylmalate <=> 2-Methylmaleate + H2O (R03896, EC 4.2.1.35). Catalysed by 3-isopropylmalate/(R)-2-methylmalate dehydratase large subunit: bglu_2g08330; 3-isopropylmalate/(R)-2-methylmalate dehydratase small subunit: bglu_2g08350.
Step 3: 2-Methylmaleate => D-erythro-3-Methylmalate. 2-Methylmaleate + H2O <=> D-erythro-3-Methylmalate (R03898, EC 4.2.1.35). Catalysed by 3-isopropylmalate/(R)-2-methylmalate dehydratase large subunit: bglu_2g08330; 3-isopropylmalate/(R)-2-methylmalate dehydratase small subunit: bglu_2g08350.
Step 4: D-erythro-3-Methylmalate => 2-Oxobutanoate. 2-Oxobutanoate + CO2 + NADH + H+ <=> D-erythro-3-Methylmalate + NAD+ (R00994, EC 1.1.1.85). Catalysed by 3-isopropylmalate dehydrogenase: bglu_2g08360.

## Further reactions
L-Threonine => 2-Oxobutanoate. L-Threonine <=> 2-Oxobutanoate + Ammonia (R00996, EC 4.3.1.19). Catalysed by threonine dehydratase: bglu_1g13290, bglu_1g30870, bglu_2g15050.
3-Methyl-2-oxobutanoic acid <=> L-Valine. L-Valine + Pyruvate <=> 3-Methyl-2-oxobutanoic acid + L-Alanine (R01215, EC 2.6.1.66). Catalysed by alanine-synthesizing transaminase: bglu_1g14140.
L-Leucine <=> 4-Methyl-2-oxopentanoate. L-Leucine + 2-Oxoglutarate <=> 4-Methyl-2-oxopentanoate + L-Glutamate (R01090, EC 2.6.1.42). Catalysed by branched-chain amino acid aminotransferase: bglu_1g21390, bglu_2g02740, bglu_2g03260, bglu_2g05740.

## Compounds on the reference map, across all species
Pyruvate; Acetyl-CoA; 2-Oxobutanoate; L-Leucine; 3-Methyl-2-oxobutanoic acid; L-Valine; L-Threonine; 4-Methyl-2-oxopentanoate; L-Isoleucine; (S)-3-Methyl-2-oxopentanoic acid; 2-Methylmaleate; alpha-Isopropylmalate; (R)-2-Methylmalate; 2-Isopropylmaleate; 3-Hydroxy-3-methyl-2-oxobutanoic acid; (2S)-2-Isopropyl-3-oxosuccinate; (R)-2,3-Dihydroxy-3-methylbutanoate; (2R,3S)-3-Isopropylmalate; (S)-2-Aceto-2-hydroxybutanoate; (R)-2,3-Dihydroxy-3-methylpentanoate; (S)-2-Acetolactate; D-erythro-3-Methylmalate; (R)-3-Hydroxy-3-methyl-2-oxopentanoate

## Modules complete in this genome
Valine/isoleucine biosynthesis, pyruvate => valine / 2-oxobutanoate => isoleucine (M00019)
Isoleucine biosynthesis, threonine => 2-oxobutanoate => isoleucine (M00570)
Leucine biosynthesis, 2-oxoisovalerate => 2-oxoisocaproate (M00432)

## Related pathways
Glycine, serine and threonine metabolism; Valine, leucine and isoleucine degradation; Pyruvate metabolism
